Alanine, aspartate and glutamate metabolism in Baumannia cicadellinicola str. Hc (Homalodisca coagulata)
Subsystem of KBase model GCF_000013185.1, a genome-scale metabolic model of Baumannia cicadellinicola str. Hc (Homalodisca coagulata). It holds 11 reactions and 4 genes.
The model file names no subsystems; reactions are grouped by the subsystem or pathway that their identifiers have in BiGG, VMH, KEGG or MetaCyc, so a group may be only a fragment of its pathway.

1. L-Aspartic acid:oxygen oxidoreductase (deaminating) (rxn00262_c0), EC 1.4.3.16, 1.4.3.2
   H2O + O2 + L-Aspartate => NH3 + H2O2 + Oxaloacetate  (cytosol)
   Genes: BCI_RS03040

2. L-Aspartate:2-oxoglutarate aminotransferase (rxn00260_c0), EC 2.6.1.1
   2-Oxoglutarate + L-Aspartate <=> L-Glutamate + Oxaloacetate  (cytosol)
   Genes: BCI_RS02020

3. L-glutamine:D-fructose-6-phosphate isomerase (deaminating) (rxn00555_c0), EC 2.6.1.16
   L-Glutamine + D-fructose-6-phosphate <=> L-Glutamate + D-Glucosamine phosphate  (cytosol)
   Genes: BCI_RS00680

4. (S)-1-pyrroline-5-carboxylate:NAD+ oxidoreductase (rxn00503_c0), EC 1.5.1.12
   NADH + L-Glutamate + H+ => 2 H2O + NAD + 1-Pyrroline-5-carboxylate  (cytosol)

5. L-Glutamate:ammonia ligase (ADP-forming) (rxn00187_c0), EC 6.3.1.2
   ATP + NH3 + L-Glutamate => ADP + Phosphate + L-Glutamine + H+  (cytosol)

6. L-Aspartate ammonia-lyase (rxn00347_c0), EC 3.5.1.38, 4.3.1.1
   L-Aspartate <=> NH3 + Fumarate  (cytosol)
   Genes: BCI_RS02935

7. L-Citrulline:L-aspartate ligase (AMP-forming) (rxn01434_c0), EC 6.3.4.5
   ATP + L-Aspartate + Citrulline => PPi + AMP + 2 H+ + L-Argininosuccinate  (cytosol)

8. 2-(Nomega-L-arginino)succinate arginine-lyase (fumarate-forming) (rxn00802_c0), EC 4.3.2.1
   L-Argininosuccinate => L-Arginine + Fumarate  (cytosol)

9. L-Alanine:NAD+ oxidoreductase (deaminating) (rxn00278_c0), EC 1.4.1.1
   NADH + NH3 + Pyruvate + H+ => H2O + NAD + L-Alanine  (cytosol)

10. L-Aspartate:ammonia ligase (AMP-forming) (rxn00340_c0), EC 6.3.1.1, 6.3.5.4
   ATP + NH3 + L-Aspartate => PPi + AMP + 2 H+ + L-Asparagine  (cytosol)

11. L-Glutamate:NAD+ oxidoreductase (deaminating) (rxn00182_c0), EC 1.4.1.2, 1.4.1.3, 1.4.1.4
   NADH + NH3 + 2-Oxoglutarate + H+ => H2O + NAD + L-Glutamate  (cytosol)

Genes: BCI_RS03040, BCI_RS00680, BCI_RS02020, BCI_RS02935